Organism: Dioscorea dumetorum
Source: MapMan bin assignment (PLAZA 5.0)

Genes assigned to this bin (1):
- DDU389G0030

MapMan bin: DNA damage response > DNA repair polymerase activities > DNA polymerase kappa (POLK)
Identifier: 14.2.3
Parent bin: DNA damage response > DNA repair polymerase activities
